Lipoprotein biosynthesis (signal peptide cleavage) in Paraglaciecola arctica BSs20135

Class: Protein modification. Proteins placed by automatic annotation (unreviewed entries).

Other members. Genes: lspA (GARC_0448, K6Z1U8), lspA (GARC_1497, K6Z4X7)
